Organism: Lupinus albus
Source: MapMan bin assignment (PLAZA 5.0)

Genes assigned to this bin (1):
- Lalb_Chr24g0398171

MapMan bin: Vesicle trafficking > endocytic trafficking > Retromer-mediated protein recycling > Retromer complex > component VPS26c
Identifier: 22.4.2.1.4
Parent bin: Vesicle trafficking > endocytic trafficking > Retromer-mediated protein recycling > Retromer complex
